Organism: Pseudomonas viridiflava ICMP 13104. Proteins placed by automatic annotation (unreviewed entries).

Sub-pathway: agmatine from L-arginine
Step 1 of 1: arginine decarboxylase (EC 4.1.1.19). Genes: speA (AO067_00395, A0A0W0H9Z2)
  L-arginine + H(+) = agmatine + CO2 [RHEA:17641]

Pathway: agmatine biosynthesis (amine and polyamine biosynthesis) in Pseudomonas viridiflava ICMP 13104.
